A KEGG organism pathway
Organism: Thioclava litoralis (Prokaryotes > Bacteria > Alphaproteobacteria > Thioclava)
Projected from a reference pathway through KEGG orthologs, so not all of it need apply to this organism.
Only part of this genome's gene assignments is listed here.

[Reactions]
  Pyruvate + Thiamin diphosphate => 2-(alpha-Hydroxyethyl)thiamine diphosphate. Pyruvate + Thiamin diphosphate <=> 2-(alpha-Hydroxyethyl)thiamine diphosphate + CO2 (R00014, EC 1.2.4.1). Catalysed by pyruvate dehydrogenase E1 component subunit alpha: pdhA (RPE78_13515).
  2-(alpha-Hydroxyethyl)thiamine diphosphate + Enzyme N6-(lipoyl)lysine <=> [Dihydrolipoyllysine-residue acetyltransferase] S-acetyldihydrolipoyllysine + Thiamin diphosphate (R03270, EC 1.2.4.1). Catalysed by pyruvate dehydrogenase E1 component subunit alpha: pdhA.
  Enzyme N6-(dihydrolipoyl)lysine <=> Enzyme N6-(lipoyl)lysine. Enzyme N6-(dihydrolipoyl)lysine + NAD+ <=> Enzyme N6-(lipoyl)lysine + NADH + H+ (R07618, EC 1.8.1.4). Catalysed by dihydrolipoyl dehydrogenase: lpdA (RPE78_00605), lpdA (RPE78_08195).
  (S)-Malate <=> Pyruvate + CO2. (S)-Malate + NADP+ <=> Pyruvate + CO2 + NADPH + H+ (R00216, EC 1.1.1.40). Catalysed by malate dehydrogenase (oxaloacetate-decarboxylating)(NADP+): RPE78_03740, RPE78_06005.
  Oxaloacetate <=> (S)-Malate. (S)-Malate + NAD+ <=> Oxaloacetate + NADH + H+ (R00342, EC 1.1.1.37). Catalysed by malate dehydrogenase: mdh (RPE78_08245).
  Phosphoenolpyruvate => Pyruvate. ATP + Pyruvate <=> ADP + Phosphoenolpyruvate (R00200, EC 2.7.1.40). Catalysed by pyruvate kinase: RPE78_03835, pyk (RPE78_05360).
  Acetate <=> Acetyl adenylate. ATP + Acetate <=> Diphosphate + Acetyl adenylate (R00316, EC 6.2.1.1). Catalysed by acetyl-CoA synthetase: acs (RPE78_01370).
  Acetyl adenylate <=> Acetyl-CoA. Acetyl adenylate + CoA <=> AMP + Acetyl-CoA (R00236, EC 6.2.1.1). Catalysed by acetyl-CoA synthetase: acs.
  Acetyl-CoA => Acetoacetyl-CoA. 2 Acetyl-CoA <=> CoA + Acetoacetyl-CoA (R00238, EC 2.3.1.9). Catalysed by acetyl-CoA C-acetyltransferase: RPE78_05465, RPE78_14595.
  Acetyl-CoA => (S)-Malate. (S)-Malate + CoA <=> Acetyl-CoA + H2O + Glyoxylate (R00472, EC 2.3.3.9). Catalysed by malate synthase: aceB (RPE78_16230).
  Acetyl-CoA => Malonyl-CoA. ATP + Acetyl-CoA + HCO3- <=> ADP + Orthophosphate + Malonyl-CoA (R00742, EC 6.4.1.2). Catalysed by acetyl-CoA carboxylase carboxyl transferase subunit alpha: RPE78_05400; acetyl-CoA carboxylase carboxyl transferase subunit beta: accD (RPE78_06410).
  Pyruvate <=> (R)-Lactate. (R)-Lactate + Quinone <=> Pyruvate + Hydroquinone (R11591, EC 1.1.5.12). Catalysed by D-lactate dehydrogenase (quinone): dld (RPE78_13360).
  (R)-Lactate <=> Pyruvate. (R)-Lactate + NAD+ <=> Pyruvate + NADH + H+ (R00704, EC 1.1.1.28). Catalysed by D-lactate dehydrogenase (quinone): dld.
  Phosphoenolpyruvate => Pyruvate. Nucleoside triphosphate + Pyruvate <=> NDP + Phosphoenolpyruvate (R02320, EC 2.7.1.40). Catalysed by pyruvate kinase: RPE78_03835, pyk.
  (S)-Malate <=> Fumarate. (S)-Malate <=> Fumarate + H2O (R01082, EC 4.2.1.2). Catalysed by fumarate hydratase, class II: fumC (RPE78_11905).
  (S)-Malate <=> Oxaloacetate. (S)-Malate + FAD <=> Oxaloacetate + FADH2 (R01257, EC 1.1.5.4). Catalysed by malate dehydrogenase (quinone): mqo (RPE78_17450).
  Acetaldehyde <=> Acetate. Acetaldehyde + NAD+ + H2O <=> Acetate + NADH + H+ (R00710, EC 1.2.1.3). Catalysed by aldehyde dehydrogenase (NAD+): RPE78_07190.
  Acetaldehyde <=> Acetate. Acetaldehyde + NADP+ + H2O <=> Acetate + NADPH + H+ (R00711, EC 1.2.1.-). Catalysed by aldehyde dehydrogenase: adh (RPE78_13200).
  Ethanol <=> Acetaldehyde. Ethanol + NAD+ <=> Acetaldehyde + NADH + H+ (R00754, EC 1.1.1.1). Catalysed by alcohol dehydrogenase, propanol-preferring: adhP (RPE78_11400).
  (R)-S-Lactoylglutathione => (R)-Lactate. (R)-S-Lactoylglutathione + H2O <=> Glutathione + (R)-Lactate (R01736, EC 3.1.2.6). Catalysed by hydroxyacylglutathione hydrolase: gloB (RPE78_09835).
  (R)-Lactaldehyde <=> Methylglyoxal. (R)-Lactaldehyde + NAD+ <=> Methylglyoxal + NADH + H+ (R02527, EC 1.1.1.79). Catalysed by glyoxylate/hydroxypyruvate reductase: RPE78_17695.

Name of this pathway: Pyruvate metabolism - Thioclava litoralis
KEGG pathway tlb00620
Class: Metabolism > Carbohydrate metabolism

[Modules complete in this genome]
  CAM (Crassulacean acid metabolism), light (M00169)
